Thiamine diphosphate biosynthesis in Bacteroides reticulotermitis JCM 10512

Class: Cofactor biosynthesis. Proteins placed by automatic annotation (unreviewed entries).

Sub-pathway: thiamine phosphate from 4-amino-2-methyl-5-diphosphomethylpyrimidine and 4-methyl-5-(2-phosphoethyl)-thiazole
Step 1 of 1: thiamine phosphate synthase (EC 2.5.1.3). Genes: JCM10512_195 (W4UND0)
  2-[(2R,5Z)-2-carboxy-4-methylthiazol-5(2H)-ylidene]ethyl phosphate + 4-amino-2-methyl-5-(diphosphooxymethyl)pyrimidine + 2 H(+) = thiamine phosphate + CO2 + diphosphate [RHEA:47844]
  2-(2-carboxy-4-methylthiazol-5-yl)ethyl phosphate + 4-amino-2-methyl-5-(diphosphooxymethyl)pyrimidine + 2 H(+) = thiamine phosphate + CO2 + diphosphate [RHEA:47848]
  4-methyl-5-(2-phosphooxyethyl)-thiazole + 4-amino-2-methyl-5-(diphosphooxymethyl)pyrimidine + H(+) = thiamine phosphate + diphosphate [RHEA:22328]

Sub-pathway: thiamine diphosphate from thiamine phosphate
Step 1 of 1: thiamine-phosphate kinase (EC 2.7.4.16). Genes: thiL (JCM10512_3251, W4UUE8)
  thiamine phosphate + ATP = thiamine diphosphate + ADP [RHEA:15913]

Not placed at a step:
Member: phosphomethylpyrimidine synthase (EC 4.1.99.17). Genes: thiC (JCM10512_193, W4UMH9)
  5-amino-1-(5-phospho-beta-D-ribosyl)imidazole + S-adenosyl-L-methionine = 4-amino-2-methyl-5-(phosphooxymethyl)pyrimidine + CO + 5'-deoxyadenosine + formate + L-methionine + 3 H(+) [RHEA:24840]
Member: thiazole synthase (EC 2.8.1.10). Genes: thiG (JCM10512_194, W4UN28)
  [ThiS sulfur-carrier protein]-C-terminal-Gly-aminoethanethioate + 2-iminoacetate + 1-deoxy-D-xylulose 5-phosphate = [ThiS sulfur-carrier protein]-C-terminal Gly-Gly + 2-[(2R,5Z)-2-carboxy-4-methylthiazol-5(2H)-ylidene]ethyl phosphate + 2 H2O + H(+) [RHEA:26297]
